Organism: Homo sapiens

Components:
1. TET3 (Methylcytosine dioxygenase TET3, UniProt O43151)
2. CTAG1A (Cancer/testis antigen 1, UniProt P78358)
3. NUP62CL (Nucleoporin-62 C-terminal-like protein, UniProt Q9H1M0)

hu.MAP: huMAP3_01390.1
Evidence: machine learning method evidence used in automatic assertion (ECO:0008004)

Complex: Predicted complex CTAG1A-NUP62CL-TET3
Complex Portal accession: CPX-25120